# Exopolysaccharide biosynthesis - Blautia argi
KEGG pathway blau00543
Organism: Blautia argi (Prokaryotes > Bacteria > Clostridia > Blautia)
Derived from the reference map by orthology, which does not show that the pathway is active here.
Class: Metabolism > Glycan biosynthesis and metabolism

Extracellular polysaccharides or exopolysaccharides (EPS) are diverse macromolecules synthesized by microorganisms and secreted into the surrounding environment. Major parts of biofilms for bacterial communities are formed by exopolysaccharides, such as colonic acid, alginate, Psl polysaccharide, poly-N-acetyl-glucosamine and vibrio polysaccharide. Other examples of EPSs include amylovoran and stewartan in plant-pathogenic bacteria, as well as industrially used xanthan.

Genes:
* cysE (DQQ01_05355): serine O-acetyltransferase [K00640; EC 2.3.1.30]
